Pentose and glucuronate interconversions - Paramacrobiotus metropolitanus
KEGG pathway pmeo00040
Organism: Paramacrobiotus metropolitanus (Eukaryotes > Animals > other Ecdysozoa > Tardigrades)
Projected from a reference pathway through KEGG orthologs, so not all of it need apply to this organism.
Only part of this genome's gene assignments is listed here.
Class: Metabolism > Carbohydrate metabolism

[Glucuronate pathway (uronate pathway) (module M00014, partly present)]
1. UDP-glucose <=> UDP-glucuronate. UDP-glucose + H2O + 2 NAD+ <=> UDP-glucuronate + 2 NADH + 2 H+ (R00286, EC 1.1.1.22). Catalysed by UDPglucose 6-dehydrogenase: 129599495.
2. UDP-glucuronate <=> beta-D-Glucuronoside. Reaction R01383.
3. beta-D-Glucuronoside => D-Glucuronate. H2O + beta-D-Glucuronoside <=> D-Glucuronate + Alcohol (R01478, EC 3.2.1.31). Catalysed by beta-glucuronidase: 129584523.
4. D-Glucuronate <=> L-Gulonate. L-Gulonate + NADP+ <=> D-Glucuronate + NADPH + H+ (R01481, EC 1.1.1.2). Catalysed by alcohol dehydrogenase (NADP+): 129584494, 129584749, 129593141.
5. L-Gulonate <=> 3-Dehydro-L-gulonate. L-Gulonate + NAD+ <=> 3-Dehydro-L-gulonate + NADH + H+ (R02640, EC 1.1.1.45). Catalysed by L-gulonate 3-dehydrogenase: 129584817.
6. 3-Dehydro-L-gulonate <=> L-Xylulose. Reaction R01905.
7. L-Xylulose <=> Xylitol. Reaction R01904.
8. Xylitol <=> D-Xylulose. Reaction R01896.
9. D-Xylulose <=> D-Xylulose 5-phosphate. ATP + D-Xylulose <=> ADP + D-Xylulose 5-phosphate (R01639, EC 2.7.1.17). Catalysed by xylulokinase: 129587618.

[Further reactions]
- D-Glucose 1-phosphate => UDP-glucose. UTP + D-Glucose 1-phosphate <=> Diphosphate + UDP-glucose (R00289, EC 2.7.7.9). Catalysed by UTP--glucose-1-phosphate uridylyltransferase: 129585748, 129597095.
- Xylitol <=> D-Xylose. Xylitol + NADP+ <=> D-Xylose + NADPH + H+ (R01431, EC 1.1.1.21). Catalysed by aldehyde reductase: 129585318, 129589061, 129598525.
- D-Ribulose 5-phosphate <=> D-Xylulose 5-phosphate (R01529, EC 5.1.3.1). Catalysed by ribulose-phosphate 3-epimerase: 129588263.
- D-Ribulose <=> D-Ribulose 5-phosphate. ATP + D-Ribulose <=> ADP + D-Ribulose 5-phosphate (R01526, EC 2.7.1.47). Catalysed by D-ribulokinase: 129586210.
- L-Arabitol <=> L-Arabinose. L-Arabitol + NAD+ <=> L-Arabinose + NADH + H+ (R01758, EC 1.1.1.21). Catalysed by aldehyde reductase: 129585318, 129589061, 129598525.
- L-Arabitol <=> L-Arabinose. L-Arabitol + NADP+ <=> L-Arabinose + NADPH + H+ (R01759, EC 1.1.1.21). Catalysed by aldehyde reductase: 129585318, 129589061, 129598525.
- D-Ribitol 5-phosphate <=> CDP-ribitol. CTP + D-Ribitol 5-phosphate <=> Diphosphate + CDP-ribitol (R02921, EC 2.7.7.40). Catalysed by D-ribitol-5-phosphate cytidylyltransferase: 129594130.
